One subsystem of AGORA2 Eubacterium limosum ERR2221373, a genome-scale metabolic model of Eubacterium limosum ERR2221373, version 2.01: 7 reactions and 12 genes.

- D-Fructose 1-phosphate <-> Dihydroxyacetone phosphate + D-Glyceraldehyde in the cytosol. D-Fructose 1-Phosphate D-Glyceraldehyde-3-Phosphate-Lyase (EC 4.1.2.13), encoded by ERR2221373.contigs.RAST.CDS.2928 or ERR2221373.contigs.RAST.CDS.2331 or ERR2221373.contigs.RAST.CDS.990 or ERR2221373.contigs.RAST.CDS.4317 or ERR2221373.contigs.RAST.CDS.146 or ERR2221373.contigs.RAST.CDS.3302 or ERR2221373.contigs.RAST.CDS.3503.
- D-Mannitol 1-phosphate + NAD+ <-> D-Fructose 6-phosphate + H+ + NADH in the cytosol. mannitol-1-phosphate 5-dehydrogenase (EC 1.1.1.17), no gene assigned.
- D-Mannose 6-phosphate <-> D-Fructose 6-phosphate in the cytosol. Mannose-6-Phosphate Isomerase (EC 5.3.1.8), encoded by ERR2221373.contigs.RAST.CDS.3765.
- NAD+ + D-Sorbitol 6-phosphate <-> D-Fructose 6-phosphate + H+ + NADH in the cytosol. sorbitol-6-phosphate dehydrogenase (EC 1.1.1.140), encoded by ERR2221373.contigs.RAST.CDS.997.
- D-Mannose 1-phosphate <-> D-Mannose 6-phosphate in the cytosol. Phosphomannomutase (EC 5.4.2.8), encoded by ERR2221373.contigs.RAST.CDS.3148.
- NAD+ + D-glucitol -> D-Fructose + H+ + NADH in the cytosol. D-Sorbitol Dehydrogenase (D-Fructose Producing) (EC 1.1.1.14, 1.1.1.15), encoded by ERR2221373.contigs.RAST.CDS.2847.
- NADPH + L-Sorbose 1-phosphate <-> NADP+ + D-Sorbitol 6-phosphate in the cytosol. L-sorbose 1-phosphate reductase (EC 1.1.1.-), encoded by ERR2221373.contigs.RAST.CDS.3306.

Genes: ERR2221373.contigs.RAST.CDS.2928, ERR2221373.contigs.RAST.CDS.2331, ERR2221373.contigs.RAST.CDS.990, ERR2221373.contigs.RAST.CDS.4317, ERR2221373.contigs.RAST.CDS.146, ERR2221373.contigs.RAST.CDS.3302, ERR2221373.contigs.RAST.CDS.3503, ERR2221373.contigs.RAST.CDS.3765, ERR2221373.contigs.RAST.CDS.3148, ERR2221373.contigs.RAST.CDS.2847, ERR2221373.contigs.RAST.CDS.997, ERR2221373.contigs.RAST.CDS.3306

Subsystem: Fructose and mannose metabolism